Organism: Plesiomonas shigelloides 302-73. Proteins placed by automatic annotation (unreviewed entries).

Sub-pathway: pyridoxine 5'-phosphate from D-erythrose 4-phosphate
Step 1 of 5: erythrose-4-phosphate dehydrogenase (EC 1.2.1.72). Genes: epd (PLESHI_14036, R8AN43)
  D-erythrose 4-phosphate + NAD(+) + H2O = 4-phospho-D-erythronate + NADH + 2 H(+) [RHEA:12056]
Step 2 of 5: 4-phosphoerythronate dehydrogenase (EC 1.1.1.290). Genes: pdxB (PLESHI_02432, R8AVJ3)
  4-phospho-D-erythronate + NAD(+) = (R)-3-hydroxy-2-oxo-4-phosphooxybutanoate + NADH + H(+) [RHEA:18829]
Step 3 of 5: phosphoserine transaminase (EC 2.6.1.52). Genes: serC (PLESHI_12150, R8APA0)
  O-phospho-L-serine + 2-oxoglutarate = 3-phosphooxypyruvate + L-glutamate [RHEA:14329]
  4-(phosphooxy)-L-threonine + 2-oxoglutarate = (R)-3-hydroxy-2-oxo-4-phosphooxybutanoate + L-glutamate [RHEA:16573]
Step 4 of 5: 4-hydroxythreonine-4-phosphate dehydrogenase (EC 1.1.1.262). Genes: pdxA (PLESHI_15599, R8AM45)
  4-(phosphooxy)-L-threonine + NAD(+) = 3-amino-2-oxopropyl phosphate + CO2 + NADH [RHEA:32275]
Step 5 of 5: pyridoxine 5'-phosphate synthase (EC 2.6.99.2). Genes: pdxJ (PLESHI_13851, R8AMZ6)
  3-amino-2-oxopropyl phosphate + 1-deoxy-D-xylulose 5-phosphate = pyridoxine 5'-phosphate + phosphate + 2 H2O + H(+) [RHEA:15265]

Pathway: pyridoxine 5'-phosphate biosynthesis (cofactor biosynthesis) in Plesiomonas shigelloides 302-73.
